Coenzyme metabolism > prenylquinone biosynthesis > accessory protein activities > accessory protein (COQ9)
Magnolia biondii, MapMan bin assignment (PLAZA 5.0)

Identifier: 7.8.5.3
Parent bin: Coenzyme metabolism > prenylquinone biosynthesis > accessory protein activities

Genes assigned to this bin (1):
- MBI13_g00696_MAGBIO
